Organism: Daucus carota
Source: MapMan bin assignment (PLAZA 5.0)

Precursor polypeptide (3):
DCAR_024475, DCAR_024476, DCAR_023512

Receptor (4):
DCAR_002613, DCAR_015978, DCAR_026875, DCAR_030350

MapMan bin: Phytohormone action > signalling peptides > NCRP (non-cysteine-rich-peptide) category > PNP-peptide activity
Identifier: 11.10.1.12
Parent bin: Phytohormone action > signalling peptides > NCRP (non-cysteine-rich-peptide) category
Child terms with annotated genes: Phytohormone action > signalling peptides > NCRP (non-cysteine-rich-peptide) category > PNP-peptide activity > PNP precursor polypeptide (3); Phytohormone action > signalling peptides > NCRP (non-cysteine-rich-peptide) category > PNP-peptide activity > PNP peptide receptor (PNP-R) (4)
